A KEGG organism pathway
Organism: Thermotoga sp. RQ2 (Prokaryotes > Bacteria > Thermotogota > Thermotoga)
Derived from the reference map by orthology, which does not show that the pathway is active here.

Genes
TRQ2_0625: Alpha-L-fucosidase [K01206; EC 3.2.1.51]
TRQ2_1288: glycoside hydrolase family 2 sugar binding [K01192; EC 3.2.1.25]

The pathway described above: Lysosome - Thermotoga sp. RQ2
KEGG pathway trq04142
Class: Cellular Processes > Transport and catabolism
